Organism: Miscanthus sinensis
Source: MapMan bin assignment (PLAZA 5.0)

Subunit TOP6A (2):
Misin01G391400, Misin02G387900

Subunit TOP6B (3):
Misin03G039400 Misin04G142500 MisinT396000

MapMan bin: Cell cycle organisation > DNA replication > endoreduplication > somatic DNA topoisomerase VI complex
Identifier: 13.2.6.1
Parent bin: Cell cycle organisation > DNA replication > endoreduplication
Child terms with annotated genes: Cell cycle organisation > DNA replication > endoreduplication > somatic DNA topoisomerase VI complex > subunit TOP6A (2); Cell cycle organisation > DNA replication > endoreduplication > somatic DNA topoisomerase VI complex > subunit TOP6B (3)
